Organism: Christensenella hongkongensis. Proteins placed by automatic annotation (unreviewed entries).

Member: phosphatidylglycerol--prolipoprotein diacylglyceryl transferase (EC 2.5.1.145). Genes: lgt (CHK_2579, A0A0M2NCK7), lgt (CHK_1368, A0A0M2NJ54)
  L-cysteinyl-[prolipoprotein] + a 1,2-diacyl-sn-glycero-3-phospho-(1'-sn-glycerol) = an S-1,2-diacyl-sn-glyceryl-L-cysteinyl-[prolipoprotein] + sn-glycerol 1-phosphate + H(+) [RHEA:56712]

Pathway: lipoprotein biosynthesis (diacylglyceryl transfer) (protein modification) in Christensenella hongkongensis.
